AGORA2 Clostridium cocleatum ATCC 29902: Histidine metabolism
Organism: Clostridium cocleatum ATCC 29902
11 reactions and 12 genes.

1. ATP phosphoribosyltransferase, EC 2.4.2.17
   ATP + 5-Phospho-alpha-D-ribose 1-diphosphate -> Diphosphate + 1-(5-Phosphoribosyl)-ATP  (cytosol)
   Genes: hisG [BMW96_RS03485] or (unknown gene and BMW96_RS03480)

2. phosphoribosyl-ATP pyrophosphatase, EC 3.6.1.31
   H2O + 1-(5-Phosphoribosyl)-ATP -> H+ + Diphosphate + 1-(5-Phosphoribosyl)-AMP  (cytosol)
   Genes: hisIE [BMW96_RS03515] and hisIE [BMW96_RS03515]

3. phosphoribosyl-AMP cyclohydrolase, EC 3.5.4.19
   H2O + 1-(5-Phosphoribosyl)-AMP -> 1-(5-Phosphoribosyl)-5-[(5-phosphoribosylamino)methylideneamino]imidazole-4-carboxamide  (cytosol)
   Genes: hisIE [BMW96_RS03515] and hisIE [BMW96_RS03515]

4. 1-(5-phosphoribosyl)-5-[(5-phosphoribosylamino)methylideneamino)imidazole-4-carboxamide isomerase, EC 5.3.1.16
   1-(5-Phosphoribosyl)-5-[(5-phosphoribosylamino)methylideneamino]imidazole-4-carboxamide <-> 5-[(5-phospho-1-deoxyribulos-1-ylamino)methylideneamino]-1-(5-phosphoribosyl)imidazole-4-carboxamide  (cytosol)
   Genes: hisA [BMW96_RS03505]

5. Imidazole-glycerol-3-phosphate synthase, EC 2.4.2.-
   L-glutamine + 5-[(5-phospho-1-deoxyribulos-1-ylamino)methylideneamino]-1-(5-phosphoribosyl)imidazole-4-carboxamide -> 5-Amino-1-(5-Phospho-D-ribosyl)imidazole-4-carboxamide + D-erythro-1-(Imidazol-4-yl)glycerol 3-phosphate + L-glutamate + H+  (cytosol)
   Genes: hisH [BMW96_RS03500] and hisF [BMW96_RS03510]

6. imidazoleglycerol-phosphate dehydratase, EC 4.2.1.19
   D-erythro-1-(Imidazol-4-yl)glycerol 3-phosphate -> H2O + 3-(Imidazol-4-yl)-2-oxopropyl phosphate  (cytosol)
   Genes: hisB [BMW96_RS03495]

7. Histidinol-phosphate aminotransferase (EC 2.6.1.9)
   2-Oxoglutarate + L-Histidinol phosphate <-> L-glutamate + 3-(Imidazol-4-yl)-2-oxopropyl phosphate  (cytosol)
   Genes: unknown gene and hisC [BMW96_RS03370]

8. histidinol-phosphatase, EC 3.1.3.15
   H2O + L-Histidinol phosphate -> L-Histidinol + phosphate  (cytosol)
   Genes: BMW96_RS03520 or BMW96_RS01935

9. L-histidinol:NAD+ oxidoreductase
   L-Histidinol + NAD+ <-> H+ + L-Histidinal + NADH  (cytosol)
   Genes: hisD [BMW96_RS03490]

10. L-histidinal:NAD+ oxidoreductase
   H2O + L-Histidinal + NAD+ -> 2 H+ + L-histidine + NADH  (cytosol)
   Genes: hisD [BMW96_RS03490]

11. Imidazole Acetaldeyde Dehydrogenase, EC 1.2.1.3
   H2O + imidazole-4-acetaldehyde + NAD+ -> 2 H+ + imidazol-4-ylacetate + NADH  (cytosol)
   Genes: BMW96_RS09985